Organism: Phocoenobacter uteri. Proteins placed by automatic annotation (unreviewed entries).

Sub-pathway: acetyl-CoA from acetate
Step 1 of 2: acetate kinase (EC 2.7.2.1). Genes: ackA (NCTC12872_00834, A0A379CAV5)
  acetate + ATP = acetyl phosphate + ADP [RHEA:11352]
Step 2 of 2: phosphate acetyltransferase (EC 2.3.1.8). Genes: pta (NCTC12872_00835, A0A379CAY7)
  acetyl-CoA + phosphate = acetyl phosphate + CoA [RHEA:19521]

Pathway: acetyl-CoA biosynthesis (metabolic intermediate biosynthesis) in Phocoenobacter uteri.
